heme biosynthesis from uroporphyrinogen-III I

Organism: Listeria monocytogenes 10403S
Source: 10403s_RastCyc 1.0.2.1
This pathway was predicted computationally in this organism.

Identifier: HEME-BIOSYNTHESIS-II
Pathway class: Heme Biosynthesis
Linked pathways: uroporphyrinogen-III -> tetrapyrrole biosynthesis I
Evidence: computational

Steps:
1. uroporphyrinogen-III + 4 H+ => coproporphyrinogen III + 4 CO2 (EC 4.1.1.37; UROGENDECARBOX-RXN)
   enzyme: Uroporphyrinogen III decarboxylase (EC 4.1.1.37), encoded by LMRG_01620
2. coproporphyrinogen III + oxygen + 2 H+ => protoporphyrinogen IX + 2 CO2 + 2 H2O (EC 1.3.3.3; RXN0-1461)
   enzyme: Putative coproporphyrinogen III oxidase of BS HemN-type, oxygen-independent (EC 1.3.99.22), in heat shock gene cluster, encoded by LMRG_00929
3. protoporphyrinogen IX + 3 oxygen => protoporphyrin IX + 3 hydrogen peroxide (EC 1.3.3.4; PROTOPORGENOXI-RXN)
   enzyme: Protoporphyrinogen IX oxidase, aerobic (EC 1.3.3.4), encoded by LMRG_02308
4. protoporphyrin IX + Fe2+ => protoheme IX + 2 H+ (EC 4.99.1.1; PROTOHEMEFERROCHELAT-RXN)
   enzyme: Ferrochelatase, protoheme ferro-lyase (EC 4.99.1.1), encoded by LMRG_01621

Genes (4): LMRG_01620, LMRG_00929, LMRG_02308, LMRG_01621
